7,8-dihydroneopterin triphosphate biosynthesis in Rosistilla ulvae

Class: Cofactor biosynthesis. Proteins placed by automatic annotation (unreviewed entries).

Sub-pathway: 7,8-dihydroneopterin triphosphate from GTP
Step 1 of 1: GTP cyclohydrolase I (EC 3.5.4.16). Genes: folE (EC9_00050, A0A517LTB8)
  GTP + H2O = 7,8-dihydroneopterin 3'-triphosphate + formate + H(+) [RHEA:17473]
